A KEGG organism pathway
Organism: Aquiluna sp. KACHI24 (Prokaryotes > Bacteria > Actinomycetota > Aquiluna)
The steps and any description are KEGG's general ones. This genome's genes are matched to them by orthology.
Only part of this genome's gene assignments is listed here.

## Reactions
  L-Glutamyl 5-phosphate => L-Glutamate 5-semialdehyde. L-Glutamate 5-semialdehyde + Orthophosphate + NADP+ <=> L-Glutamyl 5-phosphate + NADPH + H+ (R03313, EC 1.2.1.41). Catalysed by glutamate-5-semialdehyde dehydrogenase: proA (AKACHI_07630).

The pathway described above: Carbapenem biosynthesis - Aquiluna sp. KACHI24
KEGG pathway aqk00332
Class: Metabolism > Biosynthesis of other secondary metabolites
